Phenylalanine metabolism - Blautia hydrogenotrophica
KEGG pathway bhv00360
Organism: Blautia hydrogenotrophica (Prokaryotes > Bacteria > Clostridia > Blautia)
Genes are placed on KEGG's reference pathway by orthology. The organism may not use every step.
Class: Metabolism > Amino acid metabolism

Reactions:
  4-Hydroxy-2-oxopentanoate => Acetaldehyde. Acetaldehyde + Pyruvate <=> 4-Hydroxy-2-oxopentanoate (R00750, EC 4.1.3.39). Catalysed by 4-hydroxy 2-oxovalerate aldolase: mhpE (BLHYD_01550).
  Phenylacetic acid => Phenylacetyl-CoA. ATP + Phenylacetic acid + CoA <=> AMP + Diphosphate + Phenylacetyl-CoA (R02539, EC 6.2.1.30). Catalysed by phenylacetate-CoA ligase: paaK (BLHYD_07350).
  trans-Cinnamate => Phenylpropanoate. Phenylpropanoate + NAD+ <=> trans-Cinnamate + NADH + H+ (R02252, EC 1.3.1.31). Catalysed by 2-enoate reductase: fldZ (BLHYD_03000).
  Phenylacetyl-CoA => Phenylacetic acid. Phenylacetyl-CoA + H2O <=> Phenylacetic acid + CoA (R09840, EC 3.1.2.-). Catalysed by acyl-CoA thioesterase: paaI (BLHYD_12760).
  Phenylpyruvate <=> L-Phenylalanine. L-Phenylalanine + 2-Oxoglutarate <=> Phenylpyruvate + L-Glutamate (R00694, EC 2.6.1.1, 2.6.1.57, 2.6.1.9). Catalysed by aspartate aminotransferase: dapX (BLHYD_02000), BLHYD_10140, BLHYD_26900; histidinol-phosphate aminotransferase: hisC_1 (BLHYD_03970), hisC_3 (BLHYD_30640); aromatic-amino-acid transaminase: hisC_2 (BLHYD_07490); aspartate aminotransferase: aspC_1 (BLHYD_03340).
  2-Phenylacetamide => Phenylacetic acid. 2-Phenylacetamide + H2O <=> Phenylacetic acid + Ammonia (R02540, EC 3.5.1.4). Catalysed by amidase: BLHYD_14040.
